A KEGG organism pathway
Organism: Anaerocolumna cellulosilytica (Prokaryotes > Bacteria > Clostridia > Anaerocolumna)
Genes are placed on KEGG's reference pathway by orthology. The organism may not use every step.

Reactions
L-Alanine <=> D-Alanine (R00401, EC 5.1.1.1). Catalysed by alanine racemase: alr (acsn021_31130).
D-Alanine => D-Alanyl-D-alanine. ATP + 2 D-Alanine <=> ADP + Orthophosphate + D-Alanyl-D-alanine (R01150, EC 6.3.2.4). Catalysed by D-alanine-D-alanine ligase: ddlA (acsn021_19430), ddl (acsn021_00720).
D-Glutamate => UDP-N-acetylmuramoyl-L-alanyl-D-glutamate. ATP + UDP-N-acetylmuramoyl-L-alanine + D-Glutamate <=> ADP + Orthophosphate + UDP-N-acetylmuramoyl-L-alanyl-D-glutamate (R02783, EC 6.3.2.9). Catalysed by UDP-N-acetylmuramoylalanine--D-glutamate ligase: murD (acsn021_28380).
L-Glutamate <=> D-Glutamate (R00260, EC 5.1.1.3). Catalysed by glutamate racemase: yrpC (acsn021_14790), murI (acsn021_00730).
LL-2,6-Diaminoheptanedioate <=> meso-2,6-Diaminoheptanedioate (R02735, EC 5.1.1.7). Catalysed by diaminopimelate epimerase: dapF (acsn021_11960).
meso-2,6-Diaminoheptanedioate => L-Lysine. meso-2,6-Diaminoheptanedioate <=> L-Lysine + CO2 (R00451, EC 4.1.1.20). Catalysed by diaminopimelate decarboxylase: acsn021_04990.

The pathway described above: D-Amino acid metabolism - Anaerocolumna cellulosilytica
KEGG pathway acel00470
Class: Metabolism > Metabolism of other amino acids
